Phospholipid metabolism in Asbolus verrucosus

Class: Lipid metabolism. Proteins placed by automatic annotation (unreviewed entries).

Other members. Genes: BDFB_014032 (A0A482VT22), BDFB_014058 (A0A482W4L8), BDFB_008230 (A0A482W7C6)
